Protoporphyrin-IX biosynthesis in Desulfurivibrio alkaliphilus AHT 2

Class: Porphyrin-containing compound metabolism. Proteins placed by automatic annotation (unreviewed entries).

Sub-pathway: 5-aminolevulinate from L-glutamyl-tRNA(Glu)
Step 1 of 2: glutamyl-tRNA reductase (EC 1.2.1.70). Genes: hemA (DaAHT2_2552, D6Z0V6)
  (S)-4-amino-5-oxopentanoate + tRNA(Glu) + NADP(+) = L-glutamyl-tRNA(Glu) + NADPH + H(+) [RHEA:12344]
Step 2 of 2: glutamate-1-semialdehyde 2,1-aminomutase (EC 5.4.3.8). Genes: hemL (DaAHT2_2537, D6Z0U1)
  (S)-4-amino-5-oxopentanoate = 5-aminolevulinate [RHEA:14265]

Sub-pathway: coproporphyrinogen-III from 5-aminolevulinate
Step 1 of 4: porphobilinogen synthase (EC 4.2.1.24). Genes: DaAHT2_0346 (D6Z6U3)
  2 5-aminolevulinate = porphobilinogen + 2 H2O + H(+) [RHEA:24064]
Step 2 of 4: hydroxymethylbilane synthase (EC 2.5.1.61). Genes: hemC (DaAHT2_0535, D6Z0L2)
  4 porphobilinogen + H2O = hydroxymethylbilane + 4 NH4(+) [RHEA:13185]
Step 4 of 4: uroporphyrinogen decarboxylase (EC 4.1.1.37). Genes: hemE (DaAHT2_1940, D6Z4Z5)
  uroporphyrinogen III + 4 H(+) = coproporphyrinogen III + 4 CO2 [RHEA:19865]
